# Fictibacillus sp. KU28468

Carbohydrate-active enzymes of this genome, by CAZy family (locus or protein name [GenBank protein]).
Taxonomy ID: 2991053
Lineage: cellular organisms; Bacteria; Bacillati; Bacillota; Bacilli; Caryophanales; Fictibacillaceae; Fictibacillus; unclassified Fictibacillus
Glycoside Hydrolases (GH) in 29 proteins; GlycosylTransferases (GT) in 45 proteins; Carbohydrate Esterases (CE) in 11 proteins; Carbohydrate-Binding Modules (CBM) in 10 proteins

GH2 (2): OKX00_02460 [UZJ79370.1]; OKX00_18385 [UZJ78094.1]
GH3 (4): OKX00_06880 [UZJ80182.1]; OKX00_03045 [UZJ79479.1]; OKX00_16090 [UZJ77677.1]; OKX00_03720 [UZJ79600.1]
GH4 (1): OKX00_11010 [UZJ80926.1]
GH13 (6): OKX00_20185 [UZJ78418.1]; OKX00_14740 [UZJ77429.1]; OKX00_05315 (TreC) [UZJ79894.1]; OKX00_01065 [UZJ80982.1]; OKX00_19970 (fragment) [UZJ78376.1]; OKX00_07230 (PulA) [UZJ80248.1]
GH15 (1): OKX00_09495 [UZJ80651.1]
GH18 (1): OKX00_06520 [UZJ80118.1]
GH20 (1): OKX00_11115 [UZJ80944.1]
GH31 (1): OKX00_14755 (fragment) [UZJ77431.1]
GH42 (1): OKX00_01720 [UZJ79233.1]
GH57+GT4 (1): OKX00_09485 [UZJ80649.1]
GH73 (1): OKX00_20615 [UZJ78497.1]
GH94 (1): OKX00_16085 [UZJ77676.1]
GH130 (1): OKX00_02210 [UZJ79327.1]
GH170 (1): OKX00_06910 [UZJ80188.1]
GH171 (1): OKX00_06885 [UZJ80183.1]
GH193 (1): OKX00_16110 [UZJ77681.1]
GHnc (1): OKX00_11135 [UZJ80948.1]
GT2 (12): OKX00_04000 [UZJ79654.1]; OKX00_17380 [UZJ77913.1]; OKX00_14305 [UZJ77351.1]; OKX00_14320 [UZJ77354.1]; OKX00_14365 [UZJ77363.1]; OKX00_15740 [UZJ77617.1]; OKX00_14310 (fragment) [UZJ77352.1]; OKX00_17000 (fragment) [UZJ77846.1]; OKX00_14340 [UZJ77358.1]; OKX00_03625 [UZJ81012.1]; OKX00_14345 [UZJ77359.1]; OKX00_03765 [UZJ79609.1]
GT2+GT2 (1): OKX00_14090 [UZJ77313.1]
GT4 (13): OKX00_02525 [UZJ79382.1]; OKX00_02315 [UZJ79346.1]; OKX00_09970 [UZJ80736.1]; OKX00_02305 [UZJ79344.1]; OKX00_03415 [UZJ79545.1]; OKX00_04085 [UZJ79670.1]; OKX00_05010 [UZJ79836.1]; OKX00_04060 [UZJ79665.1]; OKX00_03410 [UZJ79544.1]; OKX00_02320 [UZJ79347.1]; OKX00_04090 [UZJ79671.1]; OKX00_02485 [UZJ79374.1]; OKX00_10585 (BshA) [UZJ80854.1]
GT26 (1): OKX00_04020 [UZJ79658.1]
GT28 (4): OKX00_17390 [UZJ77914.1]; OKX00_13750 (MurG) [UZJ77251.1]; OKX00_18100 [UZJ78042.1]; OKX00_19260 [UZJ78262.1]
GT51 (5): OKX00_16860 [UZJ77819.1]; OKX00_01145 [UZJ79123.1]; OKX00_07385 [UZJ80278.1]; OKX00_10660 [UZJ80867.1]; OKX00_18840 [UZJ81189.1]
GT108 (1): OKX00_02205 [UZJ79326.1]
GT119 (4): OKX00_13755 (SpovE) [UZJ77252.1]; OKX00_13990 (FtsW) [UZJ77296.1]; OKX00_14390 [UZJ77368.1]; OKX00_03370 [UZJ79536.1]
GT121 (2): OKX00_04105 [UZJ79673.1]; OKX00_02520 [UZJ79381.1]
GT133 (1): OKX00_03405 [UZJ79543.1]
CE4 (7): OKX00_19270 [UZJ78264.1]; OKX00_13045 [UZJ77125.1]; OKX00_22670 (PdaB) [UZJ78849.1]; OKX00_03960 [UZJ79646.1]; OKX00_01030 [UZJ80981.1]; OKX00_19750 (PdaA) [UZJ78336.1]; OKX00_06475 [UZJ80109.1]
CE7 (1): OKX00_11075 [UZJ80936.1]
CE9 (2): OKX00_11060 [UZJ80933.1]; OKX00_06890 (NagA) [UZJ80184.1]
CE14 (1): OKX00_10580 (Bshb1) [UZJ80853.1]
CBM41+CBM41+CBM48+GH13 (1): OKX00_16925 (PulA) [UZJ77832.1]
CBM50 (4): OKX00_12080 [UZJ76954.1]; OKX00_16490 [UZJ77752.1]; OKX00_08305 [UZJ80444.1]; OKX00_08070 [UZJ80401.1]
CBM50+CBM50 (2): OKX00_09550 [UZJ80661.1]; OKX00_10715 [UZJ80877.1]
CBM50+CBM50+CBM50+GH18 (1): OKX00_15265 [UZJ77525.1]
CBM50+CBM50+GH18 (1): OKX00_10655 [UZJ80866.1]